Organism: Parvimonas micra. Proteins placed by automatic annotation (unreviewed entries).

Sub-pathway: IMP from 5-formamido-1-(5-phospho-D-ribosyl)imidazole-4-carboxamide
Step 1 of 1: IMP cyclohydrolase (EC 3.5.4.10); phosphoribosylaminoimidazolecarboxamide formyltransferase (EC 2.1.2.3). Genes: purH (NW74_03410, A0A0B4S129)
  IMP + H2O = 5-formamido-1-(5-phospho-D-ribosyl)imidazole-4-carboxamide [RHEA:18445]
  (6R)-10-formyltetrahydrofolate + 5-amino-1-(5-phospho-beta-D-ribosyl)imidazole-4-carboxamide = 5-formamido-1-(5-phospho-D-ribosyl)imidazole-4-carboxamide + (6S)-5,6,7,8-tetrahydrofolate [RHEA:22192]

Sub-pathway: N(1)-(5-phospho-D-ribosyl)glycinamide from 5-phospho-alpha-D-ribose 1-diphosphate
Step 1 of 2: amidophosphoribosyltransferase (EC 2.4.2.14). Genes: purF (NW74_03400, A0A0B4S0W5)
  5-phospho-beta-D-ribosylamine + L-glutamate + diphosphate = 5-phospho-alpha-D-ribose 1-diphosphate + L-glutamine + H2O [RHEA:14905]
Step 2 of 2: phosphoribosylamine--glycine ligase (EC 6.3.4.13). Genes: purD (NW74_03415, A0A0B4S1D0)
  5-phospho-beta-D-ribosylamine + glycine + ATP = N(1)-(5-phospho-beta-D-ribosyl)glycinamide + ADP + phosphate + H(+) [RHEA:17453]

Sub-pathway: N(2)-formyl-N(1)-(5-phospho-D-ribosyl)glycinamide from N(1)-(5-phospho-D-ribosyl)glycinamide (10-formyl THF route)
Step 1 of 1: phosphoribosylglycinamide formyltransferase 1 (EC 2.1.2.2). Genes: purN (NW74_03405, A0A0B4S1Q8)
  N(1)-(5-phospho-beta-D-ribosyl)glycinamide + (6R)-10-formyltetrahydrofolate = N(2)-formyl-N(1)-(5-phospho-beta-D-ribosyl)glycinamide + (6S)-5,6,7,8-tetrahydrofolate + H(+) [RHEA:15053]

Sub-pathway: 5-amino-1-(5-phospho-D-ribosyl)imidazole from N(2)-formyl-N(1)-(5-phospho-D-ribosyl)glycinamide
Step 2 of 2: phosphoribosylformylglycinamidine cyclo-ligase (EC 6.3.3.1). Genes: purM (NW74_03385, A0A0B4S124)
  2-formamido-N(1)-(5-O-phospho-beta-D-ribosyl)acetamidine + ATP = 5-amino-1-(5-phospho-beta-D-ribosyl)imidazole + ADP + phosphate + H(+) [RHEA:23032]

Sub-pathway: 5-amino-1-(5-phospho-D-ribosyl)imidazole-4-carboxylate from 5-amino-1-(5-phospho-D-ribosyl)imidazole (N5-CAIR route)
Step 2 of 2: 5-(carboxyamino)imidazole ribonucleotide mutase (EC 5.4.99.18). Genes: purE (NW74_03380, A0A0B4S1Q3)
  5-carboxyamino-1-(5-phospho-D-ribosyl)imidazole + H(+) = 5-amino-1-(5-phospho-D-ribosyl)imidazole-4-carboxylate [RHEA:13193]

Sub-pathway: 5-amino-1-(5-phospho-D-ribosyl)imidazole-4-carboxamide from 5-amino-1-(5-phospho-D-ribosyl)imidazole-4-carboxylate
Step 1 of 2: phosphoribosylaminoimidazolesuccinocarboxamide synthase (EC 6.3.2.6). Genes: purC (NW74_03395, A0A0B4S0R2), purC (NW74_03375, A0A0B4S0V9)
  5-amino-1-(5-phospho-D-ribosyl)imidazole-4-carboxylate + L-aspartate + ATP = (2S)-2-[5-amino-1-(5-phospho-beta-D-ribosyl)imidazole-4-carboxamido]succinate + ADP + phosphate + 2 H(+) [RHEA:22628]
Step 2 of 2: adenylosuccinate lyase (EC 4.3.2.2). Genes: NW74_02875 (A0A0B4S0G2)
  (2S)-2-[5-amino-1-(5-phospho-beta-D-ribosyl)imidazole-4-carboxamido]succinate = 5-amino-1-(5-phospho-beta-D-ribosyl)imidazole-4-carboxamide + fumarate [RHEA:23920]
  N(6)-(1,2-dicarboxyethyl)-AMP = fumarate + AMP [RHEA:16853]

Not placed at a step:
Other members. Genes: NW74_07505 (A0A0B4S2Y8)

Pathway: IMP biosynthesis via de novo pathway (purine metabolism) in Parvimonas micra.
